Steroid biosynthesis - Phalacrocorax aristotelis (European shag)
KEGG pathway parx00100
Organism: Phalacrocorax aristotelis (European shag) (Eukaryotes > Animals > Birds > other Neoaves)
The steps and any description are KEGG's general ones. This genome's genes are matched to them by orthology.
Only part of this genome's gene assignments is listed here.
Class: Metabolism > Lipid metabolism

Cholesterol biosynthesis, FPP => cholesterol (module M00101, partly present):
1. trans,trans-Farnesyl diphosphate => Presqualene diphosphate. 2 trans,trans-Farnesyl diphosphate <=> Diphosphate + Presqualene diphosphate (R00702, EC 2.5.1.21). Catalysed by farnesyl-diphosphate farnesyltransferase: FDFT1 (142054252).
2. Presqualene diphosphate => Squalene. Presqualene diphosphate + NADPH + H+ <=> Diphosphate + Squalene + NADP+ (R02872, EC 2.5.1.21). Catalysed by farnesyl-diphosphate farnesyltransferase: FDFT1.
3. Squalene => (S)-2,3-Epoxysqualene. Squalene + Oxygen + [Reduced NADPH---hemoprotein reductase] <=> (S)-2,3-Epoxysqualene + [Oxidized NADPH---hemoprotein reductase] + H2O (R02874, EC 1.14.14.17). Catalysed by squalene monooxygenase: SQLE (142053737).
4. (S)-2,3-Epoxysqualene <=> Lanosterol (R03199, EC 5.4.99.7). Catalysed by lanosterol synthase: LSS (142057715).
5. Lanosterol => 4,4-Dimethyl-5alpha-cholesta-8,14,24-trien-3beta-ol. Reaction R05640.
6. 4,4-Dimethyl-5alpha-cholesta-8,14,24-trien-3beta-ol => 14-Demethyllanosterol. 14-Demethyllanosterol + NADP+ <=> 4,4-Dimethyl-5alpha-cholesta-8,14,24-trien-3beta-ol + NADPH + H+ (R05639, EC 1.3.1.70). Catalysed by Delta14-sterol reductase (lamin-B receptor): LBR (142055181).
7. 14-Demethyllanosterol => 4alpha-Methylzymosterol-4-carboxylate. 14-Demethyllanosterol + 6 Ferrocytochrome b5 + 3 Oxygen + 6 H+ <=> 4alpha-Methylzymosterol-4-carboxylate + 6 Ferricytochrome b5 + 4 H2O (R07509, EC 1.14.18.9). Catalysed by methylsterol monooxygenase: MSMO1 (142056388).
8. 4alpha-Methylzymosterol-4-carboxylate => 3-Keto-4-methylzymosterol. 4alpha-Methylzymosterol-4-carboxylate + NADP+ <=> 3-Keto-4-methylzymosterol + NADPH + H+ + CO2 (R07494, EC 1.1.1.170). Catalysed by sterol-4alpha-carboxylate 3-dehydrogenase (decarboxylating): NSDHL (142063039).
9. 3-Keto-4-methylzymosterol => 4alpha-Methylzymosterol. Reaction R07495.
10. 4alpha-Methylzymosterol => 4alpha-Carboxy-5alpha-cholesta-8,24-dien-3beta-ol. 4alpha-Methylzymosterol + 6 Ferrocytochrome b5 + 3 Oxygen + 6 H+ <=> 4alpha-Carboxy-5alpha-cholesta-8,24-dien-3beta-ol + 6 Ferricytochrome b5 + 4 H2O (R12403, EC 1.14.18.9). Catalysed by methylsterol monooxygenase: MSMO1.
11. 4alpha-Carboxy-5alpha-cholesta-8,24-dien-3beta-ol => Zymosterone. 4alpha-Carboxy-5alpha-cholesta-8,24-dien-3beta-ol + NADP+ <=> Zymosterone + NADPH + H+ + CO2 (R12404, EC 1.1.1.170). Catalysed by sterol-4alpha-carboxylate 3-dehydrogenase (decarboxylating): NSDHL.
12. Zymosterone => Zymosterol. Reaction R12405.
13. Zymosterol <=> 5alpha-Cholest-8-en-3beta-ol. Zymosterol + NADPH + H+ <=> 5alpha-Cholest-8-en-3beta-ol + NADP+ (R07498, EC 1.3.1.72). Catalysed by Delta24-sterol reductase: DHCR24 (142059125).
14. 5alpha-Cholest-8-en-3beta-ol => Lathosterol. Lathosterol <=> 5alpha-Cholest-8-en-3beta-ol (R03353, EC 5.3.3.5). Catalysed by cholestenol Delta-isomerase: EBP (142049202).
15. Lathosterol => 7-Dehydrocholesterol. Lathosterol + 2 Ferrocytochrome b5 + Oxygen + 2 H+ <=> 7-Dehydrocholesterol + 2 Ferricytochrome b5 + 2 H2O (R07215, EC 1.14.19.20). Catalysed by Delta7-sterol 5-desaturase: SC5D (142067535).
16. 7-Dehydrocholesterol => Cholesterol. Cholesterol + NAD+ <=> 7-Dehydrocholesterol + NADH + H+ (R01451, EC 1.3.1.21). Catalysed by 7-dehydrocholesterol reductase: DHCR7 (142057979). Alternatively: Cholesterol + NADP+ <=> 7-Dehydrocholesterol + NADPH + H+ (R01456, EC 1.3.1.21). Catalysed by 7-dehydrocholesterol reductase: DHCR7.

Further reactions:
4alpha-Methylfecosterol <=> 24-Methylenelophenol (R07484, EC 5.3.3.5). Catalysed by cholestenol Delta-isomerase: EBP.
Delta7-Avenasterol => 5-Dehydroavenasterol. Delta7-Avenasterol + 2 Ferrocytochrome b5 + Oxygen + 2 H+ <=> 5-Dehydroavenasterol + 2 Ferricytochrome b5 + 2 H2O (R07486, EC 1.14.19.20). Catalysed by Delta7-sterol 5-desaturase: SC5D.
5-Dehydroavenasterol <=> Isofucosterol (R07487, EC 1.3.1.21). Catalysed by 7-dehydrocholesterol reductase: DHCR7.
Isofucosterol => beta-Sitosterol. Isofucosterol + NADPH + H+ <=> beta-Sitosterol + NADP+ (R07488, EC 1.3.1.-). Catalysed by Delta24-sterol reductase: DHCR24.
Episterol => 5-Dehydroepisterol. Episterol + 2 Ferrocytochrome b5 + Oxygen + 2 H+ <=> 5-Dehydroepisterol + 2 Ferricytochrome b5 + 2 H2O (R07491, EC 1.14.19.20). Catalysed by Delta7-sterol 5-desaturase: SC5D.
5-Dehydroepisterol <=> 24-Methylenecholesterol (R07492, EC 1.3.1.21). Catalysed by 7-dehydrocholesterol reductase: DHCR7.
24-Methylenecholesterol => Campesterol. 24-Methylenecholesterol + NADPH + H+ <=> Campesterol + NADP+ (R07493, EC 1.3.1.-). Catalysed by Delta24-sterol reductase: DHCR24.
Calcidiol => Calcitriol. Calcidiol + 2 Reduced adrenal ferredoxin + 2 H+ + Oxygen <=> Calcitriol + Oxidized adrenal ferredoxin + H2O (R03610, EC 1.14.15.18). Catalysed by calcidiol 1-monooxygenase (25-hydroxyvitamin D3 1alpha-hydroxylase): CYP27B1 (142048678).
Episterol => 5,7,24(28)-Ergostatrienol. Episterol + 2 Ferrocytochrome b5 + Oxygen + 2 H+ <=> 5,7,24(28)-Ergostatrienol + 2 Ferricytochrome b5 + 2 H2O (R07505). Catalysed by Delta7-sterol 5-desaturase: SC5D.
24-Methylenecholesterol => 24-epi-Campesterol. 24-Methylenecholesterol + NADPH + H+ <=> 24-epi-Campesterol + NADP+ (R11096, EC 1.3.1.-). Catalysed by Delta24-sterol reductase: DHCR24.
Lanosterol <=> 24,25-Dihydrolanosterol. Lanosterol + NADPH + H+ <=> 24,25-Dihydrolanosterol + NADP+ (R03689, EC 1.3.1.72). Catalysed by Delta24-sterol reductase: DHCR24.
14-Demethyllanosterol <=> 4,4-Dimethyl-5alpha-cholesta-8-en-3beta-ol. 14-Demethyllanosterol + NADPH + H+ <=> 4,4-Dimethyl-5alpha-cholesta-8-en-3beta-ol + NADP+ (R07499, EC 1.3.1.72). Catalysed by Delta24-sterol reductase: DHCR24.
Zymosterol <=> 5alpha-Cholesta-7,24-dien-3beta-ol (R04804, EC 5.3.3.5). Catalysed by cholestenol Delta-isomerase: EBP.
7-Dehydrodesmosterol <=> 7-Dehydrocholesterol. 7-Dehydrodesmosterol + NADPH + H+ <=> 7-Dehydrocholesterol + NADP+ (R07507, EC 1.3.1.72). Catalysed by Delta24-sterol reductase: DHCR24.
Lathosterol <=> 5alpha-Cholesta-7,24-dien-3beta-ol. Lathosterol + NADP+ <=> 5alpha-Cholesta-7,24-dien-3beta-ol + NADPH + H+ (R05703, EC 1.3.1.72). Catalysed by Delta24-sterol reductase: DHCR24.
Cholesterol <=> Desmosterol. Cholesterol + NADP+ <=> Desmosterol + H+ + NADPH (R01457, EC 1.3.1.72). Catalysed by Delta24-sterol reductase: DHCR24.
Cholesterol ester => Cholesterol. Cholesterol ester + H2O <=> Cholesterol + Fatty acid (R01462, EC 3.1.1.13). Catalysed by lysosomal acid lipase/cholesteryl ester hydrolase: 142063735, LIPA (142063738).
Calcidiol => Secalciferol. Calcidiol + 2 Reduced adrenal ferredoxin + 2 H+ + Oxygen <=> Secalciferol + 2 Oxidized adrenal ferredoxin + H2O (R09516, EC 1.14.15.16). Catalysed by vitamin D3 24-hydroxylase: CYP24A1 (142064195).
Calcitriol => Calcitetrol. Calcitriol + 2 Reduced adrenal ferredoxin + 2 H+ + Oxygen <=> Calcitetrol + 2 Oxidized adrenal ferredoxin + H2O (R09515, EC 1.14.15.16). Catalysed by vitamin D3 24-hydroxylase: CYP24A1.
